One subsystem of EMBL GEMs Azovibrio restrictus DSM 23866, a genome-scale metabolic model of Azovibrio restrictus DSM 23866: 14 reactions and 12 genes.
The model file names no subsystems; reactions are grouped by the subsystem or pathway that their identifiers have in BiGG, VMH, KEGG or MetaCyc, so a group may be only a fragment of its pathway.

- S-Adenosyl-L-homocysteine + H2O <=> Adenosine + L-Homocysteine in the cytosol. Adenosylhomocysteinase (EC 3.3.1.1), encoded by WP_043463947.1.
- 5-Methyltetrahydrofolate + L-Homocysteine => H+ + L-Methionine + 5,6,7,8-Tetrahydrofolate in the cytosol. Methionine synthase (EC 2.1.1.13), encoded by WP_026686214.1 or WP_026686743.1.
- ATP + H2O + L-Methionine => S-Adenosyl-L-methionine + Phosphate + Diphosphate in the cytosol. Methionine adenosyltransferase (EC 2.5.1.6), encoded by WP_026688176.1.
- Hydrogen peroxide + L-Methionine => H2O + L-Methionine Sulfoxide in the cytosol. Methionine oxidation (spontaneous), spontaneous (no gene).
- L-Methionine Sulfoxide + Reduced thioredoxin => H2O + L-Methionine + Oxidized thioredoxin in the cytosol. L-methionine-S-oxide reductase (EC 1.8.4.14), encoded by WP_026686352.1 or (WP_026685626.1 and WP_026686352.1) or (WP_026686352.1 and WP_026687245.1).
- Hydrogen peroxide + L-Methionine => H2O + L-methionine-R-sulfoxide in the cytosol. Methionine oxidation 2 (spontaneous), spontaneous (no gene).
- L-methionine-R-sulfoxide + Reduced thioredoxin => H2O + L-Methionine + Oxidized thioredoxin in the cytosol. L-methionine-R-sulfoxide reductase (EC 1.8.4.14), encoded by WP_026686352.1.
- 5-Methyltetrahydrofolate + L-Homocysteine => L-Methionine + 5,6,7,8-Tetrahydrofolate in the cytosol. METS (EC 2.1.1.13), encoded by WP_026686214.1 or WP_026686743.1.
- Acetyl-CoA + L-Homoserine <=> Coenzyme A + O Acetyl L homoserine in the cytosol. Homoserine O trans acetylase (EC 2.3.1.31), encoded by WP_026685453.1 or (WP_026686790.1 and WP_026686791.1).
- Hydrogen sulfide + O Acetyl L homoserine => Acetate + H+ + L-Homocysteine in the cytosol. O acetylhomoserine  thiol  lyase (EC 2.5.1.49), encoded by WP_026685402.1 or WP_026685453.1.
- L-Homoserine + Succinyl-CoA => Coenzyme A + O-Succinyl-L-homoserine in the cytosol. Homoserine O-succinyltransferase (EC 2.3.1.46), no gene assigned.
- L-Cysteine + O-Succinyl-L-homoserine => L-Cystathionine + H+ + Succinate in the cytosol. O-succinylhomoserine lyase (L-cysteine) (EC 2.5.1.48), encoded by WP_026685453.1.
- L-Cystathionine + H2O => L-Homocysteine + Ammonium + Pyruvate in the cytosol. Cystathionine b-lyase (EC 4.4.1.8), encoded by WP_026688209.1.
- Hydrogen sulfide + O-Succinyl-L-homoserine => H+ + L-Homocysteine + Succinate in the cytosol. O-succinylhomoserine lyase (H2S) (EC 2.5.1.48), encoded by WP_026685453.1.

Subsystem: Methionine Metabolism